Organism: Klenkia taihuensis. Proteins placed by automatic annotation (unreviewed entries).

Sub-pathway: 2-hydroxy-3-oxobutyl phosphate from D-ribulose 5-phosphate
Step 1 of 1: 3,4-dihydroxy-2-butanone-4-phosphate synthase (EC 4.1.99.12); GTP cyclohydrolase II (EC 3.5.4.25). Genes: ribBA (SAMN05661030_0535, A0A1I1HYG8), ribBA (SAMN05661030_3750, A0A1I1TEE0), ribBA (SAMN05661030_3870, A0A1I1U1H4)
  D-ribulose 5-phosphate = (2S)-2-hydroxy-3-oxobutyl phosphate + formate + H(+) [RHEA:18457]
  GTP + 4 H2O = 2,5-diamino-6-hydroxy-4-(5-phosphoribosylamino)-pyrimidine + formate + 2 phosphate + 3 H(+) [RHEA:23704]

Sub-pathway: 5-amino-6-(D-ribitylamino)uracil from GTP
Step 2 of 4: diaminohydroxyphosphoribosylaminopyrimidine deaminase (EC 3.5.4.26); 5-amino-6-(5-phosphoribosylamino)uracil reductase (EC 1.1.1.193). Genes: SAMN05661030_3748 (A0A1I1TE58)
  2,5-diamino-6-hydroxy-4-(5-phosphoribosylamino)-pyrimidine + H2O + H(+) = 5-amino-6-(5-phospho-D-ribosylamino)uracil + NH4(+) [RHEA:21868]
  5-amino-6-(5-phospho-D-ribitylamino)uracil + NADP(+) = 5-amino-6-(5-phospho-D-ribosylamino)uracil + NADPH + H(+) [RHEA:17845]

Sub-pathway: riboflavin from 2-hydroxy-3-oxobutyl phosphate and 5-amino-6-(D-ribitylamino)uracil
Step 1 of 2: 6,7-dimethyl-8-ribityllumazine synthase (EC 2.5.1.78). Genes: ribH (SAMN05661030_3751, A0A1I1TEH6)
  (2S)-2-hydroxy-3-oxobutyl phosphate + 5-amino-6-(D-ribitylamino)uracil = 6,7-dimethyl-8-(1-D-ribityl)lumazine + phosphate + 2 H2O + H(+) [RHEA:26152]

Pathway: riboflavin biosynthesis (cofactor biosynthesis) in Klenkia taihuensis.
